# Vitamin B6 metabolism - Hymenobacter monticola
KEGG pathway hmt00750
Organism: Hymenobacter monticola (Prokaryotes > Bacteria > Bacteroidota > Hymenobacter)
Derived from the reference map by orthology, which does not show that the pathway is active here.
Class: Metabolism > Metabolism of cofactors and vitamins

## Reactions
- 2-Oxo-3-hydroxy-4-phosphobutanoate <=> O-Phospho-4-hydroxy-L-threonine. O-Phospho-4-hydroxy-L-threonine + 2-Oxoglutarate <=> 2-Oxo-3-hydroxy-4-phosphobutanoate + L-Glutamate (R05085, EC 2.6.1.52). Catalysed by phosphoserine aminotransferase: MTP16_19655.
- 3-Amino-2-oxopropyl phosphate => Pyridoxine phosphate. 3-Amino-2-oxopropyl phosphate + 1-Deoxy-D-xylulose 5-phosphate <=> Pyridoxine phosphate + Orthophosphate + 2 H2O (R05838, EC 2.6.99.2). Catalysed by pyridoxine 5-phosphate synthase: MTP16_08790.
- Pyridoxine phosphate => Pyridoxal phosphate. Pyridoxine phosphate + Oxygen <=> Hydrogen peroxide + Pyridoxal phosphate (R00278, EC 1.4.3.5). Catalysed by pyridoxamine 5'-phosphate oxidase: pdxH (MTP16_17785).
- O-Phospho-4-hydroxy-L-threonine => 4-Hydroxy-L-threonine. O-Phospho-4-hydroxy-L-threonine + H2O <=> 4-Hydroxy-L-threonine + Orthophosphate (R05086, EC 4.2.3.1). Catalysed by threonine synthase: thrC (MTP16_07525), MTP16_11205.
- Pyridoxine <=> Pyridoxal. Pyridoxine + NADP+ <=> Pyridoxal + NADPH + H+ (R01708, EC 1.1.1.65). Catalysed by pyridoxine 4-dehydrogenase: MTP16_01615, MTP16_05060.
- Pyridoxine <=> Pyridoxal. Pyridoxine + Oxygen <=> Pyridoxal + Hydrogen peroxide (R01711, EC 1.4.3.5). Catalysed by pyridoxamine 5'-phosphate oxidase: pdxH.
- Pyridoxamine phosphate => Pyridoxal phosphate. Pyridoxamine phosphate + H2O + Oxygen <=> Pyridoxal phosphate + Ammonia + Hydrogen peroxide (R00277, EC 1.4.3.5). Catalysed by pyridoxamine 5'-phosphate oxidase: pdxH.
- Pyridoxamine <=> Pyridoxal. Pyridoxamine + H2O + Oxygen <=> Pyridoxal + Ammonia + Hydrogen peroxide (R01710, EC 1.4.3.5). Catalysed by pyridoxamine 5'-phosphate oxidase: pdxH.
